Lysine metabolism in Halioglobus japonicus NBRC 107739
Subsystem of EMBL GEMs Halioglobus japonicus NBRC 107739, a genome-scale metabolic model of Halioglobus japonicus NBRC 107739. It holds 17 reactions and 8 genes.
The model file names no subsystems; reactions are grouped by the subsystem or pathway that their identifiers have in BiGG, VMH, KEGG or MetaCyc, so a group may be only a fragment of its pathway.

1. Lysine oxygenase (LYSMO), EC 1.13.12.2
   L-Lysine + O2 -> CO2 + H+ + H2O + 5-Aminopentanamide  (cytosol)

2. APENTAMAH, EC 3.5.1.30
   H2O + 5-Aminopentanamide -> 5-Aminopentanoate + Ammonia  (cytosol)
   Genes: WP_084200825.1

3. 5-aminopentanoate:2-oxoglutarate aminotransferase (APTNAT), EC 2.6.1.48
   2-Oxoglutarate + 5-Aminopentanoate <-> L-Glutamate + 5-Oxopentanoate  (cytosol)

4. 2 aminoadipate transaminase (AATA), EC 2.6.1.39
   L-Glutamate + 2 Oxoadipate <-> 2-Oxoglutarate + L 2 Aminoadipate  (cytosol)

5. D Lysine2 oxoglutarate aminotransferase (DLYSOXGAT)
   2-Oxoglutarate + D-Lysine <-> D-Glutamate + 6-Amino-2-oxohexanoate  (cytosol)

6. PPD2CSPp spontaneous cyclization reaction (AOXHEXCYCL)
   6-Amino-2-oxohexanoate <-> H2O + Delta1-Piperideine-2-carboxylate  (cytosol)

7. L PipecolateNADP 2 oxidoreductase (1PPDCRc), EC 1.5.1.21
   H+ + NADPH + Delta1-Piperideine-2-carboxylate -> NADP+ + L-Pipecolate  (cytosol)

8. L Pipecolateoxygen 1 6 oxidoreductase (LPCOXc), EC 1.5.3.7
   O2 + L-Pipecolate -> H+ + Hydrogen peroxide + 2,3,4,5-Tetrahydropyridine-2-carboxylate  (cytosol)

9. AAPSAS (AADSACYCL), EC 1.2.1.31, 1.4.1.18
   H+ + H2O + 2,3,4,5-Tetrahydropyridine-2-carboxylate <-> L 2 Aminoadipate 6 semialdehyde  (cytosol)

10. L-aminoadipate-semialdehyde dehydrogenase (NADH) (AASAD3), EC 1.2.1.31
   H2O + NAD+ + L 2 Aminoadipate 6 semialdehyde -> 2 H+ + NADH + L 2 Aminoadipate  (cytosol)

11. D Lysinepyruvate aminotransferase (DLYSPYRAT)
   Pyruvate + D-Lysine <-> D-Alanine + 6-Amino-2-oxohexanoate  (cytosol)

12. Glutarate-semialdehyde:NAD+ oxidoreductase (OXPTNDH), EC 1.2.1.20
   H2O + NAD+ + 5-Oxopentanoate -> 2 H+ + NADH + Glutarate  (cytosol)
   Genes: WP_066057322.1 or WP_084200249.1 or WP_084200632.1

13. Glutaryl-CoA synthetase (GLCOAS), EC 6.2.1.6
   ATP + CoA + Glutarate -> ADP + Phosphate + Glutaryl-CoA  (cytosol)
   Genes: WP_084199696.1

14. Glutaryl-CoA dehydrogenase (citosol) (GLUTCOADHc), EC 1.3.99.7
   FAD + H+ + Glutaryl-CoA -> Crotonoyl-CoA + CO2 + FADH2  (cytosol)
   Genes: WP_084198362.1

15. Lysine racemase (LYSRC), EC 5.1.1.9
   L-Lysine <-> D-Lysine  (cytosol)

16. 2 Oxoadipatelipoamde 2 oxidoreductase decarboxylating and acceptor succinylating (OXOADLR), EC 1.2.4.2
   H+ + 2 Oxoadipate + Lipoamide -> CO2 + S-Glutaryldihydrolipoamide  (cytosol)
   Genes: WP_084199690.1

17. Glutaryl CoAdihydrolipoamide S succinyltransferase (GLCOASYNT), EC 2.3.1.61
   CoA + S-Glutaryldihydrolipoamide -> Dihydrolipoamide + Glutaryl-CoA  (cytosol)
   Genes: WP_084199688.1

Genes: WP_084200825.1, WP_084199696.1, WP_084199688.1, WP_084198362.1, WP_084199690.1, WP_066057322.1, WP_084200249.1, WP_084200632.1